L-homocysteine biosynthesis in Stieleria marina

Class: Amino-acid biosynthesis. Proteins placed by automatic annotation (unreviewed entries).

Sub-pathway: L-homocysteine from S-adenosyl-L-homocysteine
Step 1 of 1: adenosylhomocysteinase (EC 3.13.2.1). Genes: ahcY (K239x_33400, A0A517NW35)
  S-adenosyl-L-homocysteine + H2O = L-homocysteine + adenosine [RHEA:21708]
